# Phosphotransferase system (PTS) - Rhizobium rhododendri
KEGG pathway rrho02060
Organism: Rhizobium rhododendri (Prokaryotes > Bacteria > Alphaproteobacteria > Rhizobium)
Projected from a reference pathway through KEGG orthologs, so not all of it need apply to this organism.
Only part of this genome's gene assignments is listed here.
Class: Environmental Information Processing > Membrane transport

The phosphoenolpyruvate (PEP)-dependent phosphotransferase system (PTS) is a major mechanism used by bacteria for uptake of carbohydrates, particularly hexoses, hexitols, and disaccharides, where the source of energy is from PEP. The PTS consists of two general components, enzyme I (EI) and histidine phosphocarrier protein (HPr), and of membrane-bound sugar specific permeases (enzymes II). Each enzyme II (EII) complex consists of one or two hydrophobic integral membrane domains (domains C and D) and two hydrophilic domains (domains A and B). EII complexes may exist as distinct proteins or as a single multidomain protein. The PTS catalyzes the uptake of carbohydrates and their conversion into their respective phosphoesters during transport. There are four successive phosphoryl transfers in the PTS. Initial autophosphorylation of EI, using PEP as a substrate, is followed by transfer of the phosphoryl group from EI to HPr. EIIA catalyzes the self-phosphoryl transfer from HPr after which the phosphoryl group is transferred to histidine or cysteine residues of EIIB. The sugar is transported through the membrane-bound EIIC and is phosphorylated by the appropriate sugar-specific EIIB.

Interactions and regulation (reference wiring, genes placed by orthology)
* Key: -> activation, -| inhibition, => induced expression, =| repressed expression, --- binding, -+- dissociation, ..> indirect effect, -/- lost interaction, ... state change.
* D-Mannose is linked to PR018_15780 [manXa] (relation type not given)
* PR018_15780 [manXa] is linked to D-Mannose 6-phosphate (relation type not given)
* Nitrogen is linked to ptsN (relation type not given)
* D-Sorbitol is linked to the complex of PR018_27135 [srlE] + PR018_27140 [srlB] (relation type not given)
* The complex of PR018_27135 [srlE] + PR018_27140 [srlB] is linked to Sorbitol 6-phosphate (relation type not given)
* Galactitol is linked to the complex of PR018_27105 [gatB] + PR018_27110 [gatA] (relation type not given)
* The complex of PR018_27105 [gatB] + PR018_27110 [gatA] is linked to Galactitol 1-phosphate (relation type not given)

Genes
* PR018_27110: PTS sugar transporter subunit IIA [K02773; EC 2.7.1.200]
* PR018_27105: PTS sugar transporter subunit IIB [K02774; EC 2.7.1.200]
* PR018_27140: PTS glucitol/sorbitol transporter subunit IIA [K02781; EC 2.7.1.198]
* PR018_27135: PTS glucitol/sorbitol transporter subunit IIB [K02782; EC 2.7.1.198]
* PR018_15780: PTS sugar transporter subunit IIA [K02793; EC 2.7.1.191]
* ptsN (PR018_00045): nitrogen PTS system EIIA component [K02806; EC 2.7.1.-]
* ptsP (PR018_27145): phosphoenolpyruvate--protein phosphotransferase [K08483; EC 2.7.3.9]
* ptsP (PR018_13685): phosphoenolpyruvate--protein phosphotransferase [K08484; EC 2.7.3.9]
